Photosynthesis > photophosphorylation > photosystem II > photosynthetic acclimation > non-photochemical quenching (NPQ) > qE/qZ-type quenching > regulatory protein (FLAP1)
Pisum sativum, MapMan bin assignment (PLAZA 5.0)

Identifier: 1.1.1.5.3.1.4
Parent bin: Photosynthesis > photophosphorylation > photosystem II > photosynthetic acclimation > non-photochemical quenching (NPQ) > qE/qZ-type quenching

Genes assigned to this bin (2):
- Psat3g008240
- Psat5g144480
